A KEGG organism pathway
Organism: Neodiprion virginianus (Eukaryotes > Animals > Insects > Hymenoptera)
The steps and any description are KEGG's general ones. This genome's genes are matched to them by orthology.
Only part of this genome's gene assignments is listed here.

Genes:
* 124304642: venom dipeptidyl peptidase 4-like [K01278; EC 3.4.14.5]
* Egfr (124298635): epidermal growth factor receptor isoform X1 [K04361; EC 2.7.10.1]
* 124304801: CD63 antigen-like [K06497]
* 124302612: CD81 antigen [K06508]
* Lamp1 (124297970): lysosome-associated membrane glycoprotein 1 [K06528]
* TSG101 (124298907): tumor susceptibility gene 101 protein [K12183]
* shrb (124309393): charged multivesicular body protein 4b [K12194]
* Vps4 (124299366): vacuolar protein sorting-associated protein 4 [K12196]
* Chmp1 (124297177): charged multivesicular body protein 1b [K12197]
* ALiX (124310141): programmed cell death 6-interacting protein [K12200]
* 124306793: sensory neuron membrane protein 2-like [K13885]
* 124307512: charged multivesicular body protein 7 [K15053]
* Ist1 (124297174): vacuolar protein sorting-associated protein IST1 [K19476]

Name of this pathway: Virion - Hepatitis viruses - Neodiprion virginianus
KEGG pathway nvg03272
Class: Genetic Information Processing > Information processing in viruses
